Acetoin degradation in Actinomadura montaniterrae

Class: Ketone degradation. Proteins placed by automatic annotation (unreviewed entries).

Other members. Genes: F9B16_43165 (A0A6L3VN16)
